A KEGG organism pathway
Organism: Ostreococcus tauri (Eukaryotes > Plants > Green algae > Mamiellophyceae)
Genes are placed on KEGG's reference pathway by orthology. The organism may not use every step.

Reactions:
- UDP-alpha-D-galactose + Procollagen 5-hydroxy-L-lysine <=> UDP + 5-(D-Galactosyloxy)-L-lysine-procollagen (R03380, EC 2.4.1.50). Catalysed by collagen beta-1,O-galactosyltransferase: OT_ostta02g02070.
- UDP-D-galactose + Tn antigen <=> UDP + Thomsen-Friedenreich antigen (R05908, EC 2.4.1.122). Catalysed by glycoprotein-N-acetylgalactosamine 3-beta-galactosyltransferase: OT_ostta19g00120, OT_ostta19g00320.
- UDP-N-acetyl-D-glucosamine + [Protein]-L-serine <=> UDP + G12573 (R09304, EC 2.4.1.255). Catalysed by protein O-GlcNAc transferase: OT_ostta12g02990, OT_ostta07g01310.

Other genes on the map:
- OT_ostta04g02330: unnamed product [K20781; EC 2.4.1.-]
- OT_ostta01g03660: Metridin-like ShK toxin [K20781; EC 2.4.1.-]
- OT_ostta09g01110: unnamed product [K20782; EC 2.4.2.58]
- OT_ostta12g01120: unnamed product [K20782; EC 2.4.2.58]
- OT_ostta17g00520: unnamed product [K20782; EC 2.4.2.58]
- OT_ostta04g02290: Nucleotide-diphospho-sugar transferase [K20783; EC 2.4.2.-]
- OT_ostta06g01970: Nucleotide-diphospho-sugar transferase [K20783; EC 2.4.2.-]
- OT_ostta01g01440: Nucleotide-diphospho-sugar transferase [K20784; EC 2.4.2.-]
- OT_ostta03g05030: Nucleotide-diphospho-sugar transferase [K20784; EC 2.4.2.-]
- OT_ostta17g00870: Nucleotide-diphospho-sugar transferase [K20784; EC 2.4.2.-]
- OT_ostta11g01630: Nucleotide-diphospho-sugar transferase [K20784; EC 2.4.2.-]
- OT_ostta02g04620: Nucleotide-diphospho-sugar transferase [K20784; EC 2.4.2.-]

Name of this pathway: Other types of O-glycan biosynthesis - Ostreococcus tauri
KEGG pathway ota00514
Class: Metabolism > Glycan biosynthesis and metabolism
